Pathway: Streptomycin biosynthesis - Intestinibacillus sp. NTUH-41-i26
KEGG pathway int00521
Organism: Intestinibacillus sp. NTUH-41-i26 (Prokaryotes > Bacteria > Clostridia > Intestinibacillus)
Derived from the reference map by orthology, which does not show that the pathway is active here.
Class: Metabolism > Biosynthesis of other secondary metabolites

Streptomycin is an aminocyclitol-aminoglycoside antibiotic produced by Streptomyces griseus. Streptomycin consists of aminocyclitol (streptidine), 6-deoxyhexose (streptose), and N-methyl-L-glucosamine moieties, which are formed by independent biosynthetic pathways. All of the moieties are derived from D-glucose. The streptidine moiety is synthesized via myo-inositol, which is then oxidized at C-1 and transaminated to give scyllo-inosamine. After phosphorylation, the compound is transamidinated by arginine. The same procedure is repeated at the C-3 position. The streptose moiety is made from D-glucose via a dTDP-glucose pathway. The exact biosynthetic route for the N-methyl-L-glucosamine moiety is unknown, though the biosynthetic gene cluster have been proposed.

Reactions:
* D-Glucose 1-phosphate => dTDP-glucose. dTTP + D-Glucose 1-phosphate <=> Diphosphate + dTDP-glucose (R02328, EC 2.7.7.24). Catalysed by glucose-1-phosphate thymidylyltransferase: rfbA (RX717_13160).
* dTDP-4-dehydro-beta-L-rhamnose => dTDP-L-rhamnose. dTDP-L-rhamnose + NADP+ <=> dTDP-4-dehydro-beta-L-rhamnose + NADPH + H+ (R02777, EC 1.1.1.133). Catalysed by dTDP-4-dehydrorhamnose reductase: rfbD (RX717_01445).
* D-Glucose 1-phosphate <=> D-Glucose 6-phosphate (R08639, EC 5.4.2.2). Catalysed by phosphoglucomutase: RX717_00345.
* myo-Inositol => 2,4,6/3,5-Pentahydroxycyclohexanone. myo-Inositol + NAD+ <=> 2,4,6/3,5-Pentahydroxycyclohexanone + NADH + H+ (R01183, EC 1.1.1.18). Catalysed by myo-inositol 2-dehydrogenase / D-chiro-inositol 1-dehydrogenase: iolG (RX717_11690).
* D-Glucose => D-Glucose 6-phosphate. ATP + D-Glucose <=> ADP + D-Glucose 6-phosphate (R00299, EC 2.7.1.2). Catalysed by glucokinase: RX717_08185, RX717_11985.
